IMP biosynthesis via salvage pathway in Actinomycetospora corticicola

Class: Purine metabolism. Proteins placed by automatic annotation (unreviewed entries).

Sub-pathway: IMP from hypoxanthine
Step 1 of 1: hypoxanthine phosphoribosyltransferase (EC 2.4.2.8). Genes: BJ983_005205 (A0A7Y9E0S2)
  IMP + diphosphate = hypoxanthine + 5-phospho-alpha-D-ribose 1-diphosphate [RHEA:17973]
  GMP + diphosphate = guanine + 5-phospho-alpha-D-ribose 1-diphosphate [RHEA:25424]
